RNA biosynthesis > RNA polymerase II-dependent transcription > transcription co-activation > MEDIATOR complex > head module > component MED20
Panicum hallii, MapMan bin assignment (PLAZA 5.0)

Identifier: 15.3.4.4.1.7
Parent bin: RNA biosynthesis > RNA polymerase II-dependent transcription > transcription co-activation > MEDIATOR complex > head module

Genes assigned to this bin (1):
- Pahal.2G282100
